D-alanine biosynthesis in Arsenicicoccus cauae

Class: Amino-acid biosynthesis. Proteins placed by automatic annotation (unreviewed entries).

Sub-pathway: D-alanine from L-alanine
Step 1 of 1: alanine racemase (EC 5.1.1.1). Genes: alr (GGG17_00525, A0A6I3I8C6)
  L-alanine = D-alanine [RHEA:20249]
